Gut microbiome atlas model msp_0471: Porphyrin and chlorophyll metabolism
Organism: unclassified Clostridiales 6 (metagenomic species pangenome msp_0471)
23 reactions.
The model file names no subsystems; reactions are grouped by the subsystem or pathway that their identifiers have in BiGG, VMH, KEGG or MetaCyc, so a group may be only a fragment of its pathway.

1. 5-Aminolevulinate hydro-lyase(adding 5-aminolevulinate and (rxn00029), EC 4.2.1.24
   2 5-Aminolevulinate => 2 H2O + H+ + Porphobilinogen  (cytosol)

2. Porphobilinogen ammonia-lyase (polymerizing) (rxn00060), EC 2.5.1.61, 4.3.1.8
   H2O + 4 Porphobilinogen => 4 NH3 + Hydroxymethylbilane  (cytosol)

3. Hydroxymethylbilane hydro-lyase(cyclizing) (rxn02264), EC 4.2.1.75
   Hydroxymethylbilane <=> H2O + UroporphyrinogenIII  (cytosol)

4. S-Adenosyl-L-methionine:uroporphyrin-III C-methyltransferase (rxn02287), EC 2.1.1.107
   2 S-Adenosyl-L-methionine + UroporphyrinogenIII <=> 2 S-Adenosyl-homocysteine + 2 H+ + Precorrin 2  (cytosol)

5. S-adenosyl-L-methionine:precorrin-4 C11 methyltransferase (rxn03514), EC 2.1.1.133
   S-Adenosyl-L-methionine + Precorrin 4 <=> S-Adenosyl-homocysteine + H+ + Precorrin 5  (cytosol)

6. cobalt-precorrin-4 methyltransferase (rxn04048), EC 2.1.1.133
   S-Adenosyl-L-methionine + Cobalt-precorrin 4 <=> S-Adenosyl-homocysteine + Cobalt-precorrin 5  (cytosol)

7. Uroporphyrinogen-III carboxy-lyase (rxn02288), EC 4.1.1.37
   4 H+ + UroporphyrinogenIII <=> 4 CO2 + CoproporphyrinogenIII  (cytosol)

8. coproporphyrinogen-III:S-adenosyl-L-methionine (rxn04704), EC 1.3.99.22
   2 S-Adenosyl-L-methionine + CoproporphyrinogenIII <=> 2 CO2 + 2 L-Methionine + ProtoporphyrinogenIX + 2 5'-Deoxyadenosine  (cytosol)

9. (S)-4-Amino-5-oxopentanoate 4,5-aminomutase (rxn01629), EC 5.4.3.8
   5-Aminolevulinate <=> L-Glutamate1-semialdehyde  (cytosol)

10. L-glutamate-semialdehyde: NADP+ (rxn06591), EC 1.2.1.70
   NADPH + H+ + L-Glutamyl-tRNA-Glu <=> NADP + L-Glutamate1-semialdehyde + tRNA-Glu  (cytosol)

11. L-Glutamate:tRNA(Glu) ligase (AMP-forming) (rxn06937), EC 6.1.1.17, 6.1.1.24
   ATP + L-Glutamate + H+ + tRNA-Glu => PPi + AMP + L-Glutamyl-tRNA-Glu  (cytosol)

12. S-Adenosyl-L-methionine:uroporphyrin-III C-methyltransferase (rxn02056), EC 4.99.1.4
   2 H+ + Siroheme => Sirohydrochlorin + Fe2+  (cytosol)

13. S-Adenosyl-L-methionine:uroporphyrin-III C-methyltransferase (rxn02774), EC 1.3.1.76, 2.1.1.107
   NADH + H+ + Sirohydrochlorin => NAD + Precorrin 2  (cytosol)

14. Fe(II):oxygen oxidoreductase (rxn00056), EC 1.16.3.1
   O2 + 4 H+ + 4 Fe2+ => 2 H2O + 4 fe3  (cytosol)

15. Protoporphyrin ferro-lyase (rxn00224), EC 4.99.1.1
   Protoporphyrin + Fe2+ => Heme + 2 H+  (cytosol)

16. alpha-ribazole 5-phosphate phosphatase (rxn03150), EC 3.1.3.73
   H2O + alpha-Ribazole 5'-phosphate => Phosphate + H+ + alpha-Ribazole  (cytosol)

17. Uroporphyrinogen I carboxy-lyase (rxn03384), EC 4.1.1.37
   4 H+ + UroporphyrinogenI <=> 4 CO2 + CoproporphyrinogenI  (cytosol)

18. precorrin-6Y:NADP+ oxidoreductase (rxn03492), EC 1.3.1.54
   NADP + Precorrin 6B <=> NADPH + H+ + Precorrin 6A  (cytosol)

19. Adenosyl cobinamide kinase (rxn03536), EC 2.7.1.156
   ADP + H+ + Adenosyl cobinamide phosphate => ATP + Adenosyl cobinamide  (cytosol)

20. Adenosyl cobinamide phosphate guanyltransferase (rxn03537), EC 2.7.7.62
   GTP + H+ + Adenosyl cobinamide phosphate <=> PPi + Adenosylcobinamide-GDP  (cytosol)

21. precorrin-6A reductase (rxn04050), EC 1.3.1.54
   NADPH + H+ + Cobalt-precorrin 6 <=> NADP + Cobalt-precorrin 6B  (cytosol)

22. rxn04413, EC 2.7.1.156
   GDP + H+ + Adenosyl cobinamide phosphate => GTP + Adenosyl cobinamide  (cytosol)

23. rxn07586, EC 3.7.1.12
   H+ + Acetaldehyde + Cobalt-precorrin 5B => H2O + Cobalt-precorrin 5  (cytosol)